Organism: Pleurocapsa PCC 7327, genome GCF_000317025.1 (Cyanobacteriota); 7 of 16 orthologous groups of one pathway present.

- RpoA, DNA-directed RNA polymerase, alpha subunit/40 kD subunit (COG0202): PLE7327_RS16855 (WP_015145007.1, 316 aa)
- RpoB, DNA-directed RNA polymerase, beta subunit/140 kD subunit (COG0085): PLE7327_RS19260 (WP_015145446.1, 1094 aa)
- RpoC, DNA-directed RNA polymerase, beta' subunit/160 kD subunit (COG0086): PLE7327_RS03655 (WP_015142511.1, 625 aa), PLE7327_RS19265 (WP_015145447.1, 1307 aa)
- RpoD, DNA-directed RNA polymerase, sigma subunit (sigma70/sigma32) (COG0568): PLE7327_RS15615 (WP_015144771.1, 407 aa), PLE7327_RS16330 (WP_015144907.1, 374 aa), PLE7327_RS17210 (WP_015145072.1, 328 aa), PLE7327_RS17360 (WP_015145104.1, 375 aa), PLE7327_RS22170 (WP_015145998.1, 318 aa)
- RpoE, DNA-directed RNA polymerase specialized sigma subunit, sigma24 family (COG1595): PLE7327_RS06785 (WP_015143112.1, 217 aa), PLE7327_RS17375 (WP_015145105.1, 404 aa), PLE7327_RS17720 (WP_015145171.1, 198 aa)
- RpoZ, DNA-directed RNA polymerase, subunit K/omega (COG1758): PLE7327_RS12025 (WP_015144101.1, 75 aa)
- FliA, DNA-directed RNA polymerase specialized sigma subunit (COG1191): PLE7327_RS01520 (WP_015142094.1, 255 aa), PLE7327_RS03090 (WP_015142402.1, 262 aa)
Not found in this genome: RpoE (COG3343), RpoEps (COG5503), RpoF (COG1460), RpoN (COG1508), RPB5 (COG2012), RPB7 (COG1095), RPB9 (COG1594), RPB11 (COG1761), RPC10 (COG1996)

Pathway or system: RNA polymerase.
